Starch biosynthesis in Zea mays

Class: Glycan biosynthesis. Proteins placed by automatic annotation (unreviewed entries).

Member: glucose-1-phosphate adenylyltransferase (EC 2.7.7.27). Genes: A5GZ73, AGPLS3 (A7LB43), AGPLS4 (A7LB44), B6TCZ8, B7ZXN4, B8XTQ6, D3YKV1, Sh2 (J7H390), Q3SAE3, Q3SAE4, bt2 (Q84J79), Q941P2, GLG1 (Q947B9), LOC541902 (Q947C0), S5ML26, LOC100125657 (A0A1D6HWJ3), LOC542761 (A0A1D6NHZ0), Zm00001eb017580 (A0A804LKP0), LOC100101531 (A0A804M3F6), Zm00001eb348430 (A0A804QNJ4), Zm00001eb405170 (A0A804RFN6), Zm00001eb425260 (A0A804RNT9), LOC542737 (A0A804UCH1)
  alpha-D-glucose 1-phosphate + ATP + H(+) = ADP-alpha-D-glucose + diphosphate [RHEA:12120]
Member: NDP-glucose--starch glucosyltransferase (EC 2.4.1.242). Genes: GBSSIIa (A4URH2), B6U167, B8A2L4, LOC541854 (Q5NKP6), LOC100125638 (A0A804Q9W9)
  an NDP-alpha-D-glucose + [(1->4)-alpha-D-glucosyl](n) = [(1->4)-alpha-D-glucosyl](n+1) + a ribonucleoside 5'-diphosphate + H(+) [RHEA:15873]
Member: starch synthase (EC 2.4.1.21). Genes: A4ZVH9, A4ZVI0, A4ZVI1, A9QXF0, B2MUU4, B2Z4A6, C0PNE9, C4J164, LOC100101527 (K7TNQ6), LOC541657 (K7TPT8), Zm00001eb353810 (K7V1M1), zSSIIa (O48899), zSSIIb (O48900), Ss1 (O49064), dull1 (O64923), sugary2 (Q6RG16), Dull1 (A0A0H4FLB1), LOC100101528 (A0A1D6DYQ3), Zm00001eb191890 (A0A804NWN0), LOC100136828 (A0A804PB72), LOC100101526 (A0A804PP38), Zm00001eb376100 (A0A804R0S3), A0AAJ8WYG6
  [(1->4)-alpha-D-glucosyl](n) + ADP-alpha-D-glucose = [(1->4)-alpha-D-glucosyl](n+1) + ADP + H(+) [RHEA:18189]
Other members. Genes: A4GUI1, A5HJZ8, B0FLE9, B4FBY3, B4FZM2, C0P9A9, LOC100136878 (K7VJE7), Sbe2a (O24421), sbe1 (Q41740), Q71RX1, BE-I (Q7DNA5), Q84XW7, LOC542342 (A0A1D6EBR4), LOC542315 (A0A1D6GWP6), LOC542238 (A0A1D6H9T3), Zm00001eb000080 (A0A1D6JJA9), waxy (A0A7S6RMF3), LOC100101531 (A0A804M3F8), LOC542072 (A0A804MMK1), LOC541902 (A0A804NPV0), LOC542481 (A0A804PX87), LOC542737 (A0A804Q3L9), LOC100125638 (A0A804Q7S6), LOC541656 (A0ACM8QJ27)
